One subsystem of Flavobacterium_frigidarium_S12_bc09_testmultiplegenomes (TheMEMOLab/SalmonMicrobialGenomeAtlas_SMGA), a genome-scale metabolic model of Flavobacterium frigidarium: 4 reactions and 4 genes.
The model file names no subsystems; reactions are grouped by the subsystem or pathway that their identifiers have in BiGG, VMH, KEGG or MetaCyc, so a group may be only a fragment of its pathway.

1. S hydroxymethylglutathione synthase, EC 4.4.1.22
   Reduced glutathione + Formaldehyde <-> Hydroxymethylglutathione  (cytosol)
   Genes: unknown gene

2. ATP D fructose 6 phosphate 1 phosphotransferase, EC 2.7.1.11
   ATP + D-Fructose 6-phosphate -> H+ + ADP + D-Fructose 1,6-bisphosphate  (cytosol)
   Genes: Flavobacterium_frigidarium_S12_bc09__testmultiplegenomes.RAST.CDS.1993 or Flavobacterium_frigidarium_S12_bc09__testmultiplegenomes.RAST.CDS.1992

3. D Fructose 1 6 bisphosphate 1 phosphohydrolase, EC 3.1.3.11
   H2O + D-Fructose 1,6-bisphosphate -> Phosphate + D-Fructose 6-phosphate  (cytosol)
   Genes: Flavobacterium_frigidarium_S12_bc09__testmultiplegenomes.RAST.CDS.270

4. D fructose 1 6 bisphosphate D glyceraldehyde 3 phosphate lyase glycerone phosphate forming, EC 4.1.2.13
   D-Fructose 1,6-bisphosphate <-> Dihydroxyacetone phosphate + Glyceraldehyde 3-phosphate  (cytosol)
   Genes: Flavobacterium_frigidarium_S12_bc09__testmultiplegenomes.RAST.CDS.2842

Genes: Flavobacterium_frigidarium_S12_bc09__testmultiplegenomes.RAST.CDS.1993, Flavobacterium_frigidarium_S12_bc09__testmultiplegenomes.RAST.CDS.1992, Flavobacterium_frigidarium_S12_bc09__testmultiplegenomes.RAST.CDS.270, Flavobacterium_frigidarium_S12_bc09__testmultiplegenomes.RAST.CDS.2842

Subsystem: Methane metabolism